EMBL GEMs Actinoalloteichus cyanogriseus NRRL B 2194: Aromatic Compound degradation
Organism: Actinoalloteichus cyanogriseus NRRL B 2194
6 reactions and 5 genes.
The model file names no subsystems; reactions are grouped by the subsystem or pathway that their identifiers have in BiGG, VMH, KEGG or MetaCyc, so a group may be only a fragment of its pathway.

1. Benzyl alcohol dehydrogenase (BZALDH), EC 1.1.1.90
   Nicotinamide adenine dinucleotide + Benzyl alcohol <-> H+ + Nicotinamide adenine dinucleotide - reduced + Benzaldehyde  (cytosol)
   Genes: WP_081893592.1

2. Benzaldehyde dehydrogenase (BZDH), EC 1.2.1.29
   H2O + Nicotinamide adenine dinucleotide + Benzaldehyde -> 2 H+ + Nicotinamide adenine dinucleotide - reduced + Benzoate  (cytosol)
   Genes: WP_051712977.1

3. Succinyl:benzoate CoA transferase (SUCBZT1)
   4 H+ + Succinyl-CoA + Benzoate <-> Succinate + Benzoyl-CoA  (cytosol)

4. Succinyl:4-hydroxybenzoate CoA transferase (SUCBZT2)
   4-Hydroxybenzoate + Succinyl-CoA <-> Succinate + 4 hydroxybenoyl CoA  (cytosol)

5. 4-hydroxybenzoylCoA reducatse (4HBZR)
   6 H+ + 4 hydroxybenoyl CoA + Ferredoxin (reduced form 4:2) -> H2O + Benzoyl-CoA + Ferredoxin (oxidized form 4:2)  (cytosol)
   Genes: WP_026418409.1 and WP_030106499.1 and WP_030228123.1

6. VNDH 2 (VNDH_2), EC 1.2.1.64
   H2O + Nicotinamide adenine dinucleotide + 4-Hydroxybenzaldehyde -> 4-Hydroxybenzoate + 2 H+ + Nicotinamide adenine dinucleotide - reduced  (cytosol)
   Genes: WP_051712977.1